MapMan bin: Protein biosynthesis > organelle machinery > mitochondrial ribosome > small ribosomal subunit proteome > component mtRPS5
Species: Triticum turgidum
Database: MapMan bin assignment (PLAZA 5.0)
Identifier: 17.7.1.2.4
Parent bin: Protein biosynthesis > organelle machinery > mitochondrial ribosome > small ribosomal subunit proteome

Genes assigned to this bin (2):
- TRITD7Av1G267640
- TRITD7Bv1G219420
